Chlorocyclohexane and chlorobenzene degradation - Lacticaseibacillus casei 12A
KEGG pathway lcx00361
Organism: Lacticaseibacillus casei 12A (Prokaryotes > Bacteria > Bacilli > Lacticaseibacillus)
The steps and any description are KEGG's general ones. This genome's genes are matched to them by orthology.
Class: Metabolism > Xenobiotics biodegradation and metabolism

Reactions
  Chloroacetic acid => Glycolate. Chloroacetic acid + H2O <=> Glycolate + Hydrochloric acid (R05287, EC 3.8.1.2). Catalysed by 2-haloacid dehalogenase: LCA12A_0650.
  4-Chlorocatechol => 5-Chloro-2-hydroxymuconic semialdehyde. 4-Chlorocatechol + Oxygen <=> 5-Chloro-2-hydroxymuconic semialdehyde (R05406, EC 1.13.11.2). Catalysed by catechol 2,3-dioxygenase: LCA12A_1366.
